Insulin signaling pathway - Seriola dumerili (greater amberjack)
KEGG pathway sdu04910
Organism: Seriola dumerili (greater amberjack) (Eukaryotes > Animals > Fishes > other Teleostei)
Projected from a reference pathway through KEGG orthologs, so not all of it need apply to this organism.
Class: Organismal Systems > Endocrine system

Insulin binding to its receptor results in the tyrosine phosphorylation of insulin receptor substrates (IRS) by the insulin receptor tyrosine kinase (INSR). This allows association of IRSs with the regulatory subunit of phosphoinositide 3-kinase (PI3K). PI3K activates 3-phosphoinositide-dependent protein kinase 1 (PDK1), which activates Akt, a serine kinase. Akt in turn deactivates glycogen synthase kinase 3 (GSK-3), leading to activation of glycogen synthase (GYS) and thus glycogen synthesis. Activation of Akt also results in the translocation of GLUT4 vesicles from their intracellular pool to the plasma membrane, where they allow uptake of glucose into the cell. Akt also leads to mTOR-mediated activation of protein synthesis by eIF4 and p70S6K. The translocation of GLUT4 protein is also elicited through the CAP/Cbl/TC10 pathway, once Cbl is phosphorylated by INSR. Other signal transduction proteins interact with IRS including GRB2. GRB2 is part of the cascade including SOS, RAS, RAF and MEK that leads to activation of mitogen-activated protein kinase (MAPK) and mitogenic responses in the form of gene transcription. SHC is another substrate of INSR. When tyrosine phosphorylated, SHC associates with GRB2 and can thus activate the RAS/MAPK pathway independently of IRS-1.

[Interactions and regulation (reference wiring, genes placed by orthology)]
  sorbs2/111220765 [SORBS1] binds flot1 group (flot1, flot2, flot1b, 111216880 [FLOT]).
  rapgef1b/111237440 [RAPGEF1] binds cbl/cblb/111217085 [CBL].
  rapgef1b/111237440 [RAPGEF1] activates rhoq.
  crkl/crk/111233089 [CRK] activates rhoq.
  exoc7 binds rhoq.
  exoc7 acts indirectly on slc2a4.
  slc2a4 is linked to D-Glucose (relation type not given).
  trip10a/111216563 [TRIP10] binds rhoq.
  trip10a/111216563 [TRIP10] acts indirectly on slc2a4.
  socs1a group (socs1a, socs2, socs3b, socs3a, socs4, 111216518 [SOCS1]) inhibits insra/insrb by dephosphorylation.
  insra/insrb activates sh2b2, cbl/cblb/111217085 [CBL], shc1 group (shc1, shc2, shc3, shc4) and irs2b group (irs2b, si:ch73-335l21.1, 111222710 [IRS2], 111233462 [IRS2]) by phosphorylation.
  sh2b2 activates and inhibits cbl/cblb/111217085 [CBL].
  irs2b group activates grb2b and pik3ca group (pik3ca, pik3cd, pik3cb, pik3r3b, pik3r2, pik3r1, 111228886 [PIK3CA_B_D], zgc:158659, 111228984 [PIK3R1_2_3], 111235342 [PIK3R1_2_3], 111236942 [PIK3R1_2_3]).
  pik3ca group activates prkcz/prkci, pdpk1b and the complex of rptor + mtor via Phosphatidylinositol-3,4,5-trisphosphate.
  prkcz/prkci indirectly activates slc2a4.
  prkcz/prkci acts indirectly on srebf1.
  srebf1 indirectly activates acaca/acacb, fasn and hk1 group (hk1, hk2, gck, 111217720 [HK], 111233081 [HK], 111235835 [HK]).
  pdpk1b activates akt1 group (akt1, akt2, akt3a, akt3b, 111234315 [AKT]) and rps6kb1a/rps6kb1b/111217916 [RPS6KB] by phosphorylation.
  pdpk1b activates prkcz/prkci by phosphorylation.
  akt1 group activates pde3b and the complex of rptor + mtor by phosphorylation.
  akt1 group inhibits foxo1a/111234491 [FOXO1], gsk3ba, badb and tsc2 by phosphorylation.
  akt1 group acts indirectly on ppp1caa group (ppp1caa, ppp1cab, ppp1cc, ppp1r3da, ppp1r3db, ppp1r3c2b, ppp1r3f, ppp1r3c2a, ppp1r3b, 111225507 [PPP1C], 111226896 [PPP1C], 111235970 [PPP1C], 111220199 [PPP1R3], 111221041 [PPP1R3], 111224234 [PPP1R3]) and slc2a4.
  gsk3ba inhibits gys2/gys1 by phosphorylation.
  gys2/gys1 activates Starch.
  foxo1a/111234491 [FOXO1] dissociates from ppargc1a.
  foxo1a/111234491 [FOXO1] induces expression of g6pc2 group (g6pc2, g6pc3, g6pc1a.1, g6pc1a.2), fbp1a/fbp2/111239996 [FBP] and pck1/pck2.
  ppp1caa group inhibits phkg2 group (phkg2, phkg1, calm1b, calm2a, calml4a, calm1a, calml4b, calm3a, phkb, phka2, phka1a, 111222843 [CALM]) by dephosphorylation.
  ppp1caa group activates gys2/gys1 by dephosphorylation.
  phkg2 group activates pygmb group (pygmb, pygb, pygl, pygma) by phosphorylation.
  pygmb group inhibits Starch.
  pde3b inhibits 3',5'-Cyclic AMP.
  3',5'-Cyclic AMP activates prkacba group (prkacba, prkacaa, prkacab, prkar1a, prkar1b, prkar2b, prkar2aa, prkar1aa, 111222141 [PRKAR]).
  prkacba group activates lipea/lipeb by phosphorylation.
  The complex of rptor + mtor activates rps6kb1a/rps6kb1b/111217916 [RPS6KB] by phosphorylation.
  The complex of rptor + mtor inhibits eif4ebp1/111239317 [EIF4EBP1] by phosphorylation.
  eif4ebp1/111239317 [EIF4EBP1] inhibits eif4eb group (eif4eb, eif4e2, eif4e1c, eif4e2rs1, 111232430 [EIF4E]).
  rps6kb1a/rps6kb1b/111217916 [RPS6KB] activates rps6.
  grb2b activates sos2/sos1.
  sos2/sos1 activates hrasa/kras/zgc:55558.
  hrasa/kras/zgc:55558 activates braf/raf1a/araf.
  braf/raf1a/araf activates map2k1/map2k2b/map2k2a by phosphorylation.
  map2k1/map2k2b/map2k2a activates mapk3/111236845 [ERK] by phosphorylation.
  mapk3/111236845 [ERK] activates mknk2b/mknk1 and elk1 by phosphorylation.
  mknk2b/mknk1 activates eif4eb group by phosphorylation.
  shc1 group activates grb2b.
  ptpn1 inhibits insra/insrb and irs2b group by dephosphorylation.
  inppl1a/inppl1b inhibits Phosphatidylinositol-3,4,5-trisphosphate.
  inpp5a/inpp5l inhibits Phosphatidylinositol-3,4,5-trisphosphate.
  prkaa2 group (prkaa2, prkaa1, prkab1b, prkab2, prkab1a, prkag3b, prkag1, prkag3a, 111236884 [PRKAG], 111238978 [PRKAG]) inhibits acaca/acacb by phosphorylation.
  ins/111226678 [INS]/111234582 [INS] activates insra/insrb.
  mapk8b group (mapk8b, mapk9, mapk10, mapk8a) inhibits irs2b group by phosphorylation.
  ikbkb inhibits irs2b group by phosphorylation.
  111230992 [PTPRF]/111231856 [PTPRF] inhibits insra/insrb and irs2b group by dephosphorylation.
  111230992 [PTPRF]/111231856 [PTPRF] acts indirectly on shc1 group.
  The complex of tsc2 + tsc1a/tsc1b inhibits rheb/111221638 [RHEB]/111231088 [RHEB].
  rheb/111221638 [RHEB]/111231088 [RHEB] activates the complex of rptor + mtor.

[Genes]
  calm1b (111216424): calmodulin isoform X1 [K02183]
  pik3ca (111216431): phosphatidylinositol 4,5-bisphosphate 3-kinase catalytic subunit alpha isoform [K00922; EC 2.7.1.153]
  111216518: suppressor of cytokine signaling 1 [K04694]
  111216563: thyroid hormone receptor interactor 10 [K07196]
  sorbs2 (111216570): sorbin and SH3 domain-containing protein 2 isoform X1 [K06086]
  111216880: flotillin [K07192]
  111217085: E3 ubiquitin-protein ligase CBL-like [K04707; EC 2.3.2.27]
  raf1a (111217320): RAF proto-oncogene serine/threonine-protein kinase isoform X1 [K04366; EC 2.7.11.1]
  ppp1caa (111217471): serine/threonine-protein phosphatase alpha-2 isoform-like [K06269; EC 3.1.3.16]
  trip10a (111217475): thyroid hormone receptor interactor 10 [K07196]
  111217720: putative hexokinase HKDC1 isoform X1 [K00844; EC 2.7.1.1]
  111217916: ribosomal protein S6 kinase beta-2-like [K04688; EC 2.7.11.1]
  rptor (111217934): regulatory-associated protein of mTOR [K07204]
  gsk3ba (111218261): glycogen synthase kinase-3 beta isoform X1 [K03083; EC 2.7.11.26]
  irs2b (111218308): insulin receptor substrate 2 [K07187]
  prkag3b (111218364): 5'-AMP-activated protein kinase, regulatory gamma subunit [K07200]
  g6pc2 (111218458): glucose-6-phosphatase 2 [K01084; EC 3.1.3.9]
  ppp1r3da (111219089): protein phosphatase 1 regulatory subunit 3D-like [K07189]
  pik3cd (111219094): phosphatidylinositol 4,5-bisphosphate 3-kinase catalytic subunit delta isoform [K00922; EC 2.7.1.153]
  mapk8b (111219534): mitogen-activated protein kinase 8-like [K04440; EC 2.7.11.24]
  prkar1a (111219585): cAMP-dependent protein kinase type I-alpha regulatory subunit [K04739]
  phkg2 (111219834): phosphorylase b kinase gamma catalytic chain, liver/testis isoform isoform X1 [K00871; EC 2.7.11.19]
  exoc7 (111219842): exocyst complex component 7 isoform X1 [K07195]
  ppp1cab (111219951): serine/threonine-protein phosphatase alpha-2 isoform-like [K06269; EC 3.1.3.16]
  socs3b (111220086): suppressor of cytokine signaling 3 [K04696]
  111220199: protein phosphatase 1 regulatory subunit 3C-B-like [K07189]
  g6pc3 (111220288): glucose-6-phosphatase 3 [K01084; EC 3.1.3.9]
  g6pc1a.1 (111220384): glucose-6-phosphatase-like [K01084; EC 3.1.3.9]
  g6pc1a.2 (111220385): glucose-6-phosphatase isoform X1 [K01084; EC 3.1.3.9]
  pdpk1b (111220410): 3-phosphoinositide-dependent protein kinase 1 [K06276; EC 2.7.11.1]
  rhoq (111220541): rho-related GTP-binding protein RhoQ [K07194]
  calm2a (111220542): calmodulin-2 [K02183]
  inpp5a (111220660): type I inositol 1,4,5-trisphosphate 5-phosphatase isoform X1 [K01106; EC 3.1.3.56]
  111220765: sorbin and SH3 domain containing protein 1 [K06086]
  flot1 (111220847): flotillin-1 isoform X1 [K07192]
  prkacba (111220870): cAMP-dependent protein kinase catalytic subunit beta isoform X1 [K04345; EC 2.7.11.11]
  111221041: protein phosphatase 1 regulatory subunit 3E-like [K07189]
  ins (111221377): insulin [K04526]
  ppp1r3db (111221578): protein phosphatase 1 regulatory subunit 3D-like [K07189]
  prkag1 (111221637): 5'-AMP-activated protein kinase subunit gamma-1 isoform X1 [K07200]
  111221638: GTP-binding protein Rheb-like [K07208]
  hk1 (111221866): hexokinase-1 [K00844; EC 2.7.1.1]
  phkb (111221956): phosphorylase b kinase regulatory subunit beta isoform X1 [K07190]
  111222141: cAMP-dependent protein kinase regulator [K04739]
  acaca (111222160): acetyl-CoA carboxylase 1 isoform X1 [K11262; EC 6.4.1.2, 6.3.4.14, 2.1.3.15]
  cblb (111222177): E3 ubiquitin-protein ligase CBL-B [K22517; EC 2.3.2.27]
  rps6kb1a (111222200): ribosomal protein S6 kinase beta-1-like isoform X1 [K04688; EC 2.7.11.1]
  flot2 (111222240): flotillin-2 isoform X1 [K07192]
  111222710: insulin receptor substrate 2 [K07187]
  111222843: calglandulin-like isoform X1 [K02183]
  calml4a (111223290): calmodulin-like protein 4 [K02183]
  pygmb (111223599): glycogen phosphorylase, muscle form [K00688; EC 2.4.1.1]
  inppl1a (111224118): phosphatidylinositol 3,4,5-trisphosphate 5-phosphatase 2 [K15909; EC 3.1.3.86]
  pygb (111224194): glycogen phosphorylase, brain form [K00688; EC 2.4.1.1]
  111224234: protein phosphatase 1 regulatory subunit 3C-B-like [K07189]
  foxo1a (111224434): forkhead box protein O1-A-like [K07201]
  braf (111224636): serine/threonine-protein kinase B-raf [K04365; EC 2.7.11.1]
  phka2 (111224791): phosphorylase kinase alpha/beta subunit [K07190]
  gys2 (111224885): glycogen [starch] synthase, liver [K00693; EC 2.4.1.11]
  socs4 (111224920): suppressor of cytokine signaling 4 [K04697]
  calm1a (111225267): calmodulin [K02183]
  pygl (111225448): glycogen phosphorylase, liver form [K00688; EC 2.4.1.1]
  akt1 (111225465): RAC-alpha serine/threonine-protein kinase [K04456; EC 2.7.11.1]
  111225507: serine/threonine-protein phosphatase PP1-beta catalytic subunit-like [K06269; EC 3.1.3.16]
  sos2 (111225570): son of sevenless homolog 2 [K03099]
  eif4eb (111225892): eukaryotic translation initiation factor 4E-1A [K03259]
  prkaa2 (111226317): 5'-AMP-activated protein kinase catalytic subunit alpha-2 isoform X1 [K07198; EC 2.7.11.31]
  mapk9 (111226417): mitogen-activated protein kinase 9-like [K04440; EC 2.7.11.24]
  hk2 (111226447): hexokinase-2-like [K00844; EC 2.7.1.1]
  111226678: insulin [K04526]
  111226896: serine/threonine-protein phosphatase PP1-beta catalytic subunit [K06269; EC 3.1.3.16]
  srebf1 (111226985): sterol regulatory element-binding protein 1 [K07197]
  prkacaa (111227008): cAMP-dependent protein kinase catalytic subunit alpha [K04345; EC 2.7.11.11]
  prkar1b (111227091): cAMP-dependent protein kinase type I-beta regulatory subunit [K04739]
  socs3a (111227252): suppressor of cytokine signaling 3 [K04696]
  pik3r3b (111227486): phosphatidylinositol 3-kinase regulatory subunit gamma isoform X1 [K02649]
  mtor (111227586): serine/threonine-protein kinase mTOR isoform X1 [K07203; EC 2.7.11.1]
  prkab1b (111227720): 5'-AMP-activated protein kinase, regulatory beta subunit [K07199]
  araf (111227828): serine/threonine-protein kinase A-Raf-like [K08845; EC 2.7.11.1]
  fbp1a (111227992): fructose-1,6-bisphosphatase 1-like [K03841; EC 3.1.3.11]
  fbp2 (111227995): fructose-1,6-bisphosphatase isozyme 2-like [K03841; EC 3.1.3.11]
  cbl (111228025): E3 ubiquitin-protein ligase CBL isoform X1 [K04707; EC 2.3.2.27]
  phkg1 (111228039): phosphorylase b kinase gamma catalytic chain, skeletal muscle/heart isoform [K00871; EC 2.7.11.19]
  acacb (111228114): acetyl-CoA carboxylase 2 isoform X1 [K01946; EC 6.4.1.2, 6.3.4.14, 2.1.3.15]
  hrasa (111228382): GTPase HRas [K02833]
  kras (111228455): GTPase KRas isoform X1 [K07827]
  map2k1 (111228471): dual specificity mitogen-activated protein kinase kinase 1 [K04368; EC 2.7.12.2]
  pik3r2 (111228846): phosphoinositide-3-kinase regulatory subunit alpha/beta/delta [K02649]
  111228886: phosphatidylinositol 4,5-bisphosphate 3-kinase catalytic subunit alpha isoform [K00922; EC 2.7.1.153]
  111228984: phosphoinositide-3-kinase regulatory subunit alpha/beta/delta [K02649]
  map2k2b (111229041): dual specificity mitogen-activated protein kinase kinase 2-like [K04369; EC 2.7.12.2]
  prkab2 (111229154): 5'-AMP-activated protein kinase, regulatory beta subunit [K07199]
  eif4e2 (111229155): eukaryotic translation initiation factor 4E type 2 isoform X1 [K03259]
  tsc2 (111229195): tuberin isoform X1 [K07207]
  prkacab (111229212): cAMP-dependent protein kinase catalytic subunit alpha [K04345; EC 2.7.11.11]
  socs2 (111229492): suppressor of cytokine signaling 2 [K04695]
  prkar2b (111229660): cAMP-dependent protein kinase type II-beta regulatory subunit [K04739]
  flot1b (111230076): flotillin [K07192]
  shc1 (111230117): SHC-transforming protein 1 isoform X1 [K06279]
  mapk3 (111230214): mitogen-activated protein kinase 1-like [K04371; EC 2.7.11.24]
  zgc:55558 (111230220): GTPase HRas-like [K07827]
  socs1a (111230251): suppressor of cytokine signaling 1 [K04694]
  gys1 (111230270): glycogen [starch] synthase, muscle isoform X1 [K00693; EC 2.4.1.11]
  lipea (111230513): hormone-sensitive lipase-like [K07188; EC 3.1.1.79]
  prkar2aa (111230723): cAMP-dependent protein kinase type II-alpha regulatory subunit [K04739]
  mknk2b (111230850): MAP kinase-interacting serine/threonine-protein kinase 2 [K04372; EC 2.7.11.1]
  eif4ebp1 (111230852): eukaryotic translation initiation factor 4E-binding protein 1 isoform X1 [K07205]
  111230992: receptor-type tyrosine-protein phosphatase F isoform X1 [K05695; EC 3.1.3.48]
  prkci (111231021): protein kinase C iota type [K06069; EC 2.7.11.13]
  ppp1r3c2b (111231067): protein phosphatase 1 regulatory subunit 3C-like isoform X1 [K07189]
  111231088: GTP-binding protein Rheb [K07208]
  insra (111231251): insulin receptor-like [K04527; EC 2.7.10.1]
  badb (111231315): bcl2-associated agonist of cell death [K02158]
  rps6 (111231446): 40S ribosomal protein S6 [K02991]
  inpp5l (111231553): type I inositol 1,4,5-trisphosphate 5-phosphatase-like [K01106; EC 3.1.3.56]
  pck1 (111231558): phosphoenolpyruvate carboxykinase, cytosolic [GTP] [K01596; EC 4.1.1.32]
  ppargc1a (111231592): peroxisome proliferator-activated receptor gamma coactivator 1-alpha isoform X1 [K07202]
  111231856: receptor-type tyrosine-protein phosphatase F-like isoform X1 [K05695; EC 3.1.3.48]
  ppp1cc (111232070): serine/threonine-protein phosphatase PP1-gamma catalytic subunit [K06269; EC 3.1.3.16]
  shc2 (111232138): SHC-transforming protein 2 [K17447]
  map2k2a (111232170): dual specificity mitogen-activated protein kinase kinase 2 [K04369; EC 2.7.12.2]
  mknk1 (111232172): MAP kinase-interacting serine/threonine-protein kinase 1 isoform X1 [K04372; EC 2.7.11.1]
  111232430: eukaryotic translation initiation factor 4E-1A-like [K03259]
  inppl1b (111232670): phosphatidylinositol 3,4,5-trisphosphate 5-phosphatase 2B-like isoform X1 [K15909; EC 3.1.3.86]
  pik3cb (111232818): phosphatidylinositol 4,5-bisphosphate 3-kinase catalytic subunit beta isoform [K00922; EC 2.7.1.153]
  slc2a4 (111232998): solute carrier family 2, facilitated glucose transporter member 4 [K07191]
  si:ch73-335l21.1 (111233019): insulin receptor substrate 1 [K16172]
  crkl (111233069): crk-like protein [K04438]
  111233081: hexokinase-2-like [K00844; EC 2.7.1.1]
  111233089: C-crk adapter molecule crk [K04438]
  akt2 (111233400): RAC-beta serine/threonine-protein kinase [K04456; EC 2.7.11.1]
  phka1a (111233457): phosphorylase kinase alpha/beta subunit [K07190]
  111233462: insulin receptor substrate 2 [K07187]
  prkcz (111233799): protein kinase C zeta type isoform X1 [K18952; EC 2.7.11.13]
  111234315: RAC-beta serine/threonine-protein kinase-like [K04456; EC 2.7.11.1]
  111234491: forkhead box protein O1-A-like [K07201]
  pygma (111234501): glycogen phosphorylase, muscle form-like [K00688; EC 2.4.1.1]
  111234582: insulin [K04526]
  shc3 (111234683): SHC-transforming protein 3 isoform X1 [K17448]
  mapk10 (111234720): mitogen-activated protein kinase 10 isoform X1 [K04440; EC 2.7.11.24]
  ppp1r3f (111235038): protein phosphatase 1 regulatory subunit 3F isoform X1 [K07189]
  ptpn1 (111235072): tyrosine-protein phosphatase non-receptor type 1 [K05696; EC 3.1.3.48]
  mapk8a (111235092): mitogen-activated protein kinase 8-like isoform X1 [K04440; EC 2.7.11.24]
  eif4e1c (111235257): eukaryotic translation initiation factor 4E-like [K03259]
  111235342: phosphoinositide-3-kinase regulatory subunit alpha/beta/delta [K02649]
  akt3a (111235389): RAC-gamma serine/threonine-protein kinase [K04456; EC 2.7.11.1]
  elk1 (111235429): ETS domain-containing protein Elk-1 [K04375]
  111235835: hexokinase-1-like isoform X1 [K00844; EC 2.7.1.1]
  111235970: serine/threonine-protein phosphatase PP1-beta catalytic subunit-like [K06269; EC 3.1.3.16]
  calml4b (111236002): calmodulin-like protein 4 [K02183]
  lipeb (111236037): hormone-sensitive lipase isoform X1 [K07188; EC 3.1.1.79]
  tsc1a (111236140): tuberous sclerosis 1 [K07206]
  prkar1aa (111236256): cAMP-dependent protein kinase regulator [K04739]
  gck (111236443): glucokinase [K12407; EC 2.7.1.2]
  ikbkb (111236497): inhibitor of nuclear factor kappa-B kinase subunit beta [K07209; EC 2.7.11.10]
  pde3b (111236552): cGMP-inhibited 3',5'-cyclic phosphodiesterase B isoform X1 [K13296; EC 3.1.4.17]
  zgc:158659 (111236831): phosphatidylinositol 4,5-bisphosphate 3-kinase catalytic subunit alpha isoform-like [K00922; EC 2.7.1.153]
  eif4e2rs1 (111236834): eukaryotic translation initiation factor 4E type 2-like [K03259]
  111236845: mitogen-activated protein kinase 1 [K04371; EC 2.7.11.24]
  111236884: 5'-AMP-activated protein kinase, regulatory gamma subunit [K07200]
  111236942: phosphoinositide-3-kinase regulatory subunit alpha/beta/delta [K02649]
  fasn (111237039): fatty acid synthase [K00665; EC 2.3.1.85]
  rapgef1b (111237355): rap guanine nucleotide exchange factor 1 isoform X1 [K06277]
  prkaa1 (111237369): 5'-AMP-activated protein kinase catalytic subunit alpha-1 [K07198; EC 2.7.11.31]
  rheb (111237415): GTP-binding protein Rheb-like isoform X1 [K07208]
  111237440: Rap guanine nucleotide exchange factor 1 [K06277]
  ppp1r3c2a (111237504): protein phosphatase 1 regulatory subunit 3C-B-like [K07189]
  prkab1a (111237513): 5'-AMP-activated protein kinase, regulatory beta subunit [K07199]
  sos1 (111237578): LOW QUALITY PROTEIN: son of sevenless homolog 1 [K03099]
  insrb (111237924): insulin receptor-like [K04527; EC 2.7.10.1]
  ppp1r3b (111238035): protein phosphatase 1 regulatory subunit 3B [K07189]
  grb2b (111238087): growth factor receptor-bound protein 2 [K04364]
  sh2b2 (111238129): SH2B adapter protein 2 isoform X1 [K07193]
  crk (111238220): C-crk adapter molecule crk [K04438]
  akt3b (111238251): RAC-gamma serine/threonine-protein kinase-like isoform X1 [K04456; EC 2.7.11.1]
  tsc1b (111238487): tuberous sclerosis 1 [K07206]
  shc4 (111238681): SHC-transforming protein 4 [K17449]
  prkag3a (111238725): 5'-AMP-activated protein kinase, regulatory gamma subunit [K07200]
  calm3a (111238880): calmodulin-3 [K02183]
  111238978: 5'-AMP-activated protein kinase, regulatory gamma subunit [K07200]
  pik3r1 (111239022): phosphatidylinositol 3-kinase regulatory subunit alpha isoform X1 [K02649]
  rps6kb1b (111239086): ribosomal protein S6 kinase beta-1 isoform X1 [K04688; EC 2.7.11.1]
  pck2 (111239288): phosphoenolpyruvate carboxykinase [GTP], mitochondrial isoform X1 [K01596; EC 4.1.1.32]
  111239317: eukaryotic translation initiation factor 4E-binding protein 2-like [K07205]
  111239996: fructose-1,6-bisphosphatase 1-like [K03841; EC 3.1.3.11]

[Compounds on the reference map, across all species]
D-Glucose; Starch; 3',5'-Cyclic AMP; Phosphatidylinositol-3,4,5-trisphosphate

[Related pathways]
  Glycolysis / Gluconeogenesis; Fatty acid biosynthesis; Starch and sucrose metabolism; MAPK signaling pathway; Phosphatidylinositol signaling system; Apoptosis
